Gut microbiome atlas model msp_0717: Propanoate metabolism
Organism: unclassified Ruminococcus (metagenomic species pangenome msp_0717)
9 reactions.
The model file names no subsystems; reactions are grouped by the subsystem or pathway that their identifiers have in BiGG, VMH, KEGG or MetaCyc, so a group may be only a fragment of its pathway.

reaction | equation | compartment | EC | gene rule | PMID
Propinol adenylate:CoA ligase (AMP-forming) | CoA + Propionyladenylate → AMP + Propionyl-CoA | cytosol | 6.2.1.1, 6.2.1.17 | - | -
acetyl-CoA:phosphate acetyltransferase | Phosphate + H+ + Propionyl-CoA ⇌ CoA + Propionyl phosphate | cytosol | 2.3.1.8 | - | -
ATP:acetate phosphotransferase | ADP + Propionyl phosphate → ATP + H+ + Propionate | cytosol | 2.7.2.1, 2.7.2.15 | - | -
2-Methylcitrate oxaloacetate-lyase | H2O + Oxaloacetate + Propionyl-CoA → CoA + H+ + 2-Methylcitrate | cytosol | 2.3.3.5, 4.1.3.31 | - | -
2-Hydroxybutyrate:NAD+ oxidoreductase | NADH + H+ + 2-Oxobutyrate → NAD + 2-Hydroxybutyrate | cytosol | 1.1.1.27 | - | -
Glycerone-phosphate phospho-lyase | Glycerone-phosphate → Phosphate + H+ + 2-Oxopropanal | cytosol | 4.2.3.3 | - | -
Propanoate:CoA ligase (AMP-forming) | PPi + Propionyladenylate → ATP + H+ + Propionate | cytosol | 6.2.1.1, 6.2.1.17 | - | -
Propane-1,2-diol:NAD+ oxidoreductase | NADH + H+ + L-Lactaldehyde → NAD + 1,2-Propanediol | cytosol | 1.1.1.77 | - | -
Acetyl-CoA:formate C-acetyltransferase | CoA + 2-Oxobutyrate → Formate + Propionyl-CoA | cytosol | 2.3.1.54 | - | -